Organism: Roseovarius marisflavi. Proteins placed by automatic annotation (unreviewed entries).

Other members. Genes: efp (SAMN05444414_10332, A0A1M6WPE3)

Pathway: polypeptide chain elongation (protein biosynthesis) in Roseovarius marisflavi.
